Organism: Cajanus cajan
Source: PlantRegMap
Method: promoter scan with the factor's binding motif, no further support

Genes with the motif in their promoter (590):
C.cajan_00157 C.cajan_00158 C.cajan_00453 C.cajan_00506 C.cajan_00577 C.cajan_00584 C.cajan_00619 C.cajan_00622 C.cajan_00908 C.cajan_01039 C.cajan_01064 C.cajan_01083 C.cajan_01093 C.cajan_01242 C.cajan_01378 C.cajan_01456 C.cajan_01535 C.cajan_01599 C.cajan_02091 C.cajan_02165 C.cajan_02367 C.cajan_02401 C.cajan_02407 C.cajan_02511 C.cajan_02520
C.cajan_02525 C.cajan_02557 C.cajan_02616 C.cajan_02647 C.cajan_02921 C.cajan_02993 C.cajan_03059 C.cajan_03071 C.cajan_03116 C.cajan_03178 C.cajan_03208 C.cajan_03249 C.cajan_03256 C.cajan_03304 C.cajan_03335 C.cajan_03360 C.cajan_03382 C.cajan_03427 C.cajan_03449 C.cajan_03529 C.cajan_03641 C.cajan_03964 C.cajan_04042 C.cajan_04058 C.cajan_04127
C.cajan_04193 C.cajan_04213 C.cajan_04225 C.cajan_04273 C.cajan_04312 C.cajan_04376 C.cajan_04409 C.cajan_04418 C.cajan_04434 C.cajan_04462 C.cajan_04637 C.cajan_04692 C.cajan_04766 C.cajan_04770 C.cajan_04832 C.cajan_04921 C.cajan_04958 C.cajan_05150 C.cajan_05170 C.cajan_05171 C.cajan_05340 C.cajan_05357 C.cajan_05421 C.cajan_05527 C.cajan_05540
C.cajan_05558 C.cajan_05655 C.cajan_05690 C.cajan_05713 C.cajan_05770 C.cajan_05869 C.cajan_05902 C.cajan_05903 C.cajan_06182 C.cajan_06189 C.cajan_06276 C.cajan_06360 C.cajan_06487 C.cajan_06568 C.cajan_06584 C.cajan_06828 C.cajan_06993 C.cajan_07205 C.cajan_07375 C.cajan_07409 C.cajan_07412 C.cajan_07416 C.cajan_07576 C.cajan_07663 C.cajan_07729
C.cajan_07819 C.cajan_08071 C.cajan_08203 C.cajan_08263 C.cajan_08324 C.cajan_08397 C.cajan_08715 C.cajan_08757 C.cajan_08837 C.cajan_08946 C.cajan_09153 C.cajan_09242 C.cajan_09386 C.cajan_09411 C.cajan_09439 C.cajan_09666 C.cajan_09731 C.cajan_09775 C.cajan_09812 C.cajan_09840 C.cajan_09880 C.cajan_10002 C.cajan_10007 C.cajan_10016 C.cajan_10155
C.cajan_10194 C.cajan_10229 C.cajan_10230 C.cajan_10478 C.cajan_10511 C.cajan_10696 C.cajan_10811 C.cajan_10818 C.cajan_10844 C.cajan_10902 C.cajan_11088 C.cajan_11457 C.cajan_11657 C.cajan_11909 C.cajan_12046 C.cajan_12172 C.cajan_12249 C.cajan_12255 C.cajan_12419 C.cajan_12444 C.cajan_12501 C.cajan_12510 C.cajan_12569 C.cajan_12570 C.cajan_12581
C.cajan_12601 C.cajan_12675 C.cajan_12677 C.cajan_12808 C.cajan_12869 C.cajan_12902 C.cajan_12931 C.cajan_13034 C.cajan_13182 C.cajan_13215 C.cajan_13256 C.cajan_13303 C.cajan_13491 C.cajan_13771 C.cajan_13786 C.cajan_13844 C.cajan_13998 C.cajan_14008 C.cajan_14183 C.cajan_14312 C.cajan_14400 C.cajan_14472 C.cajan_14629 C.cajan_14674 C.cajan_14678
C.cajan_14771 C.cajan_14787 C.cajan_14799 C.cajan_14837 C.cajan_14861 C.cajan_14902 C.cajan_15005 C.cajan_15135 C.cajan_15205 C.cajan_15273 C.cajan_15334 C.cajan_15360 C.cajan_15434 C.cajan_15457 C.cajan_15500 C.cajan_15518 C.cajan_15626 C.cajan_15649 C.cajan_15697 C.cajan_15851 C.cajan_16022 C.cajan_16117 C.cajan_16225 C.cajan_16328 C.cajan_16343
C.cajan_16347 C.cajan_16348 C.cajan_16372 C.cajan_16474 C.cajan_16583 C.cajan_16608 C.cajan_16652 C.cajan_17153 C.cajan_17381 C.cajan_17426 C.cajan_17511 C.cajan_17530 C.cajan_17536 C.cajan_17550 C.cajan_17556 C.cajan_17567 C.cajan_17801 C.cajan_17954 C.cajan_18080 C.cajan_18089 C.cajan_18143 C.cajan_18254 C.cajan_18290 C.cajan_18319 C.cajan_18390
C.cajan_18423 C.cajan_18442 C.cajan_18527 C.cajan_18624 C.cajan_18927 C.cajan_18933 C.cajan_18963 C.cajan_19068 C.cajan_19078 C.cajan_19240 C.cajan_19383 C.cajan_19448 C.cajan_19481 C.cajan_19663 C.cajan_19751 C.cajan_19780 C.cajan_19790 C.cajan_19841 C.cajan_19908 C.cajan_19968 C.cajan_20010 C.cajan_20027 C.cajan_20219 C.cajan_20238 C.cajan_20397
C.cajan_20398 C.cajan_20493 C.cajan_20770 C.cajan_21044 C.cajan_21217 C.cajan_21228 C.cajan_21424 C.cajan_21568 C.cajan_21693 C.cajan_21698 C.cajan_21766 C.cajan_21804 C.cajan_21868 C.cajan_22083 C.cajan_22088 C.cajan_22449 C.cajan_22463 C.cajan_22466 C.cajan_22519 C.cajan_22765 C.cajan_22793 C.cajan_22814 C.cajan_22839 C.cajan_22939 C.cajan_22945
C.cajan_22993 C.cajan_23067 C.cajan_23132 C.cajan_23193 C.cajan_23254 C.cajan_23575 C.cajan_23616 C.cajan_23637 C.cajan_23690 C.cajan_23710 C.cajan_23766 C.cajan_23887 C.cajan_23890 C.cajan_23949 C.cajan_24015 C.cajan_24103 C.cajan_24114 C.cajan_24368 C.cajan_24417 C.cajan_24473 C.cajan_24636 C.cajan_24756 C.cajan_24791 C.cajan_24817 C.cajan_25236
C.cajan_25264 C.cajan_25311 C.cajan_25393 C.cajan_25538 C.cajan_25550 C.cajan_25569 C.cajan_25598 C.cajan_25650 C.cajan_25682 C.cajan_25714 C.cajan_25722 C.cajan_25891 C.cajan_25958 C.cajan_26153 C.cajan_26195 C.cajan_26209 C.cajan_26245 C.cajan_26745 C.cajan_26846 C.cajan_26862 C.cajan_26923 C.cajan_27006 C.cajan_27081 C.cajan_27138 C.cajan_27393
C.cajan_27452 C.cajan_27581 C.cajan_27655 C.cajan_27790 C.cajan_27883 C.cajan_27899 C.cajan_27936 C.cajan_28114 C.cajan_28203 C.cajan_28243 C.cajan_28289 C.cajan_28413 C.cajan_28538 C.cajan_28553 C.cajan_28566 C.cajan_28884 C.cajan_29081 C.cajan_29253 C.cajan_29273 C.cajan_29294 C.cajan_29318 C.cajan_29321 C.cajan_29348 C.cajan_29360 C.cajan_29581
C.cajan_29746 C.cajan_29946 C.cajan_29970 C.cajan_30134 C.cajan_30182 C.cajan_30196 C.cajan_30276 C.cajan_30291 C.cajan_30315 C.cajan_30417 C.cajan_30470 C.cajan_30548 C.cajan_30562 C.cajan_30710 C.cajan_30737 C.cajan_30811 C.cajan_30921 C.cajan_30926 C.cajan_31091 C.cajan_31197 C.cajan_31223 C.cajan_31242 C.cajan_31399 C.cajan_31571 C.cajan_31578
C.cajan_31589 C.cajan_31607 C.cajan_31709 C.cajan_31798 C.cajan_31814 C.cajan_31901 C.cajan_31902 C.cajan_31981 C.cajan_31999 C.cajan_32105 C.cajan_32130 C.cajan_32343 C.cajan_32367 C.cajan_32487 C.cajan_32595 C.cajan_32660 C.cajan_32667 C.cajan_32669 C.cajan_32741 C.cajan_32849 C.cajan_32971 C.cajan_33131 C.cajan_33144 C.cajan_33189 C.cajan_33257
C.cajan_33265 C.cajan_33324 C.cajan_33508 C.cajan_33575 C.cajan_33591 C.cajan_33683 C.cajan_33730 C.cajan_33751 C.cajan_33793 C.cajan_33799 C.cajan_33834 C.cajan_33889 C.cajan_33900 C.cajan_34118 C.cajan_34173 C.cajan_34228 C.cajan_34357 C.cajan_34597 C.cajan_34617 C.cajan_34635 C.cajan_34654 C.cajan_34727 C.cajan_35289 C.cajan_35427 C.cajan_35431
C.cajan_35457 C.cajan_35526 C.cajan_35553 C.cajan_35631 C.cajan_35756 C.cajan_35785 C.cajan_35864 C.cajan_35874 C.cajan_36025 C.cajan_36181 C.cajan_36258 C.cajan_36262 C.cajan_36282 C.cajan_36367 C.cajan_36530 C.cajan_36622 C.cajan_36727 C.cajan_36815 C.cajan_36846 C.cajan_36864 C.cajan_37000 C.cajan_37108 C.cajan_37255 C.cajan_37294 C.cajan_37447
C.cajan_37448 C.cajan_37482 C.cajan_37699 C.cajan_37734 C.cajan_37786 C.cajan_37885 C.cajan_37898 C.cajan_38074 C.cajan_38119 C.cajan_38133 C.cajan_38203 C.cajan_38287 C.cajan_38305 C.cajan_38454 C.cajan_38513 C.cajan_38534 C.cajan_38600 C.cajan_38609 C.cajan_38665 C.cajan_38806 C.cajan_38820 C.cajan_38831 C.cajan_38844 C.cajan_38960 C.cajan_39207
C.cajan_39286 C.cajan_39356 C.cajan_39357 C.cajan_39368 C.cajan_39450 C.cajan_39469 C.cajan_39503 C.cajan_39548 C.cajan_39576 C.cajan_39609 C.cajan_39654 C.cajan_39687 C.cajan_39859 C.cajan_40301 C.cajan_40305 C.cajan_40361 C.cajan_40449 C.cajan_40494 C.cajan_40602 C.cajan_40623 C.cajan_40680 C.cajan_40728 C.cajan_40730 C.cajan_40810 C.cajan_41018
C.cajan_41236 C.cajan_41279 C.cajan_41303 C.cajan_41371 C.cajan_41375 C.cajan_41525 C.cajan_41538 C.cajan_41569 C.cajan_41592 C.cajan_41703 C.cajan_41738 C.cajan_41866 C.cajan_41933 C.cajan_41953 C.cajan_42004 C.cajan_42309 C.cajan_42429 C.cajan_42491 C.cajan_42709 C.cajan_42840 C.cajan_42844 C.cajan_42855 C.cajan_42882 C.cajan_42912 C.cajan_42946
C.cajan_42947 C.cajan_42948 C.cajan_42975 C.cajan_43095 C.cajan_43222 C.cajan_43268 C.cajan_43467 C.cajan_43530 C.cajan_43589 C.cajan_43604 C.cajan_43653 C.cajan_43930 C.cajan_43971 C.cajan_43987 C.cajan_44090 C.cajan_44130 C.cajan_44217 C.cajan_44244 C.cajan_44643 C.cajan_44645 C.cajan_44720 C.cajan_44741 C.cajan_44835 C.cajan_44992 C.cajan_44993
C.cajan_45037 C.cajan_45039 C.cajan_45111 C.cajan_45152 C.cajan_45186 C.cajan_45242 C.cajan_45282 C.cajan_45364 C.cajan_45385 C.cajan_45595 C.cajan_45596 C.cajan_45627 C.cajan_45673 C.cajan_45979 C.cajan_46318 C.cajan_46415 C.cajan_46446 C.cajan_46518 C.cajan_46603 C.cajan_46679 C.cajan_46889 C.cajan_47092 C.cajan_47133 C.cajan_47163 C.cajan_47177
C.cajan_47460 C.cajan_47518 C.cajan_47523 C.cajan_47539 C.cajan_47594 C.cajan_47821 C.cajan_47864 C.cajan_48024 C.cajan_48043 C.cajan_48066 C.cajan_48153 C.cajan_48271 C.cajan_48392 C.cajan_48543 C.cajan_48680

Regulon: C.cajan_07227 targets
